Myo-inositol biosynthesis in Rhizophagus clarus

Class: Polyol metabolism. Proteins placed by automatic annotation (unreviewed entries).

Sub-pathway: myo-inositol from D-glucose 6-phosphate
Step 1 of 2: inositol-3-phosphate synthase (EC 5.5.1.4). Genes: RclHR1_12070008 (A0A2Z6Q657)
  D-glucose 6-phosphate = 1D-myo-inositol 3-phosphate [RHEA:10716]
Step 2 of 2: inositol-phosphate phosphatase (EC 3.1.3.25). Genes: RclHR1_03630005 (A0A2Z6RBE9)
  a myo-inositol phosphate + H2O = myo-inositol + phosphate [RHEA:24056]
